Heparan sulfate biosynthesis in Cercopithifilaria johnstoni

Class: Glycan metabolism. Proteins placed by automatic annotation (unreviewed entries).

Member: protein xylosyltransferase (EC 2.4.2.26). Genes: CJOHNSTONI_LOCUS9223 (A0A8J2QB26)
  L-seryl-[protein] + UDP-alpha-D-xylose = 3-O-(beta-D-xylosyl)-L-seryl-[protein] + UDP + H(+) [RHEA:50192]
Other members. Genes: CJOHNSTONI_LOCUS8396 (A0A8J2M2W0)
